Organism: Zea mays Ki11
Source: MaizeGDB_E2P2_Ki11 E2P2 pathway table (computationally predicted pathway/genome database)

Steps:
1. formate + CTP + H+ => dCTP + CO2 + H2O (EC 1.1.98.6)
   no enzyme is linked to this step in the database
2. H+ + H2O + dCTP => ammonium + dUTP (EC 3.5.4.13)
   no enzyme is linked to this step in the database
3. formate + UTP + H+ => dUTP + CO2 + H2O (EC 1.1.98.6)
   no enzyme is linked to this step in the database
4. dUTP + H2O => H+ + dUMP + diphosphate (EC 3.6.1.23, 3.6.1.9)
   enzyme: dUTP diphosphatase, encoded by Zm00030ab052440
   follows step 2
5. a 5,10-methylenetetrahydrofolate + dUMP => dTMP + a 7,8-dihydrofolate (EC 2.1.1.45)
   enzyme: thymidylate synthase, encoded by Zm00030ab027030, Zm00030ab112810, Zm00030ab169940, Zm00030ab180230
6. ATP + dTMP => ADP + dTDP (EC 2.7.4.12, 2.7.4.13, 2.7.4.9)
   no enzyme is linked to this step in the database
7. ATP + dTDP => ADP + dTTP (EC 2.7.4.6)
   enzyme: nucleoside-diphosphate kinase, encoded by Zm00030ab023740, Zm00030ab183090, Zm00030ab298800, Zm00030ab323980, Zm00030ab347720, Zm00030ab413620, Zm00030ab413790, Zm00030ab418870
8. CDP + a reduced NrdH glutaredoxin-like protein => dCDP + an oxidized NrdH glutaredoxin-like protein + H2O (EC 1.17.4.1)
   no enzyme is linked to this step in the database
   follows step 12
9. UDP + a reduced NrdH glutaredoxin-like protein => dUDP + an oxidized NrdH glutaredoxin-like protein + H2O (EC 1.17.4.1)
   no enzyme is linked to this step in the database
10. UDP + a reduced thioredoxin => dUDP + an oxidized thioredoxin + H2O (EC 1.17.4.1)
   enzyme: ribonucleoside-diphosphate reductase, encoded by Zm00030ab078050, Zm00030ab272350, Zm00030ab281330, Zm00030ab377960, Zm00030ab382860
11. ATP + dUDP => ADP + dUTP (EC 2.7.4.6)
   no enzyme is linked to this step in the database
12. H2O + CTP => H+ + phosphate + CDP (EC 3.6.1.15)
   enzyme: nucleoside-triphosphate phosphatase, encoded by Zm00030ab002820, Zm00030ab018320, Zm00030ab041280, Zm00030ab394480
13. CDP + a reduced thioredoxin => dCDP + an oxidized thioredoxin + H2O (EC 1.17.4.1)
   no enzyme is linked to this step in the database
14. ATP + dCDP => ADP + dCTP (EC 2.7.4.6)
   enzyme: nucleoside-diphosphate kinase, encoded by Zm00030ab023740, Zm00030ab183090, Zm00030ab298800, Zm00030ab323980, Zm00030ab347720, Zm00030ab413620, Zm00030ab413790, Zm00030ab418870

Genes (22): Zm00030ab052440, Zm00030ab027030, Zm00030ab112810, Zm00030ab169940, Zm00030ab180230, Zm00030ab023740, Zm00030ab183090, Zm00030ab298800, Zm00030ab323980, Zm00030ab347720, Zm00030ab413620, Zm00030ab413790, Zm00030ab418870, Zm00030ab078050, Zm00030ab272350, Zm00030ab281330, Zm00030ab377960, Zm00030ab382860, Zm00030ab002820, Zm00030ab018320, Zm00030ab041280, Zm00030ab394480

The pathway described above is: superpathway of pyrimidine deoxyribonucleotides de novo biosynthesis (E. coli)

Identifier: PWY0-166
Pathway class: Pyrimidine Deoxyribonucleotide De Novo Biosynthesis
Sub-pathways: pyrimidine deoxyribonucleotides de novo biosynthesis II; pyrimidine deoxyribonucleotides de novo biosynthesis I
Evidence in the reference record: experimental

Summary (from the reference record of this pathway):
General background: The de novo biosynthesis of pyrimidine deoxyribonucleotides concerns the conversion and interconversion of the pyrimidine ribonucleotides, i.e. UDP and CDP (compare pyrimidine ribonucleotides interconversion) to their various deoxy derivatives. Pyrimidine deoxyribonucleotides are building stones of the DNA and are involved in many other cellular processes considered of vital importance for plant growth and development [PMID 16669783] [PMID 14977572]. About the pathway: Many of the enzymes involved in this pathway have not yet been characterized in Arabidopsis thaliana or in other plants in general. Insofar the pathway as a whole is not fully supported by the scientific literature. Some of the enzymes such as nucleoside-diphosphate kinases (NDK's) contributing to the depicted pathway may overlap functionally with other similar pathways. The AtNDK-2 participating in the modification of pyrimidine and purine nucleotides [PMID 12506203] [PMID 15465053] has been identified and characterized in Arabidopsis thaliana, however, the full biochemical scope in terms of suitable substrates and involvement in other biosyntheses still awaits further research. It has already been shown that NDK's influence phytochrome mediated growth and developmental processes [PMID 15561724], interact with mitogen-activated protein kinases (MAPKs) to mitigate environmental stress caused by reactive oxygen species (ROS) [PMID 12506203] and are involved in auxin-regulated processes [PMID 15927941]. The bi-functional dihydrofolat reductase (DHFR)/thymidylate synthase (TS) involved in the interconversion of dUMP and dTMP pyrimidines has been identified in Arabidopsis however its biochemically characterization remains to be carried out [PMID 8374616]. One of the enzymes committed to catalyze the first steps in this pathway, the interconversion of pyrimidines such as UDP and CDP to their deoxygenated form, i.e. ribonucleotide reductase (RNR - EC 1.17.4.1) has been found to form a heterodimer consisting of two R1 (large subunit) and two R2 (small subunit) components. The large subunit of RNR is encoded by a single gene in Arabidopsis [PMID 7821432] whereas the small subunit of RNR is encoded by a small gene family of three genes [PMID 16399800]. Both subunits have been isolated and characterized [PMID 17346262] and their molecular function to express ribonucleotide reductase activity demonstrated as a protein complex [PMID 10542051].
